Pathway: O-Antigen nucleotide sugar biosynthesis - Vibrio mimicus
KEGG pathway vmi00541
Organism: Vibrio mimicus (Prokaryotes > Bacteria > other Gammaproteobacteria > Vibrio)
The steps and any description are KEGG's general ones. This genome's genes are matched to them by orthology.
Class: Metabolism > Glycan biosynthesis and metabolism

## ADP-LDmanHep biosynthesis, sedoheptulose-7P => ADP-LDmanHep (module M00064, complete in this genome)
Step 1: Sedoheptulose 7-phosphate <=> D-glycero-beta-D-manno-Heptose 7-phosphate (R05645, EC 5.3.1.28). Catalysed by D-sedoheptulose 7-phosphate isomerase: gmhA (AL543_20470).
Step 2: D-glycero-beta-D-manno-Heptose 7-phosphate => D-glycero-beta-D-manno-Heptose 1,7-bisphosphate. ATP + D-glycero-beta-D-manno-Heptose 7-phosphate <=> ADP + D-glycero-beta-D-manno-Heptose 1,7-bisphosphate (R05646, EC 2.7.1.167). Catalysed by D-beta-D-heptose 7-phosphate kinase / D-beta-D-heptose 1-phosphate adenosyltransferase: AL543_06980.
Step 3: D-glycero-beta-D-manno-Heptose 1,7-bisphosphate => D-glycero-beta-D-manno-Heptose 1-phosphate. D-glycero-beta-D-manno-Heptose 1,7-bisphosphate + H2O <=> D-glycero-beta-D-manno-Heptose 1-phosphate + Orthophosphate (R05647, EC 3.1.3.82). Catalysed by D-glycero-D-manno-heptose 1,7-bisphosphate phosphatase: AL543_13660.
Step 4: D-glycero-beta-D-manno-Heptose 1-phosphate => ADP-D-glycero-beta-D-manno-heptose. ATP + D-glycero-beta-D-manno-Heptose 1-phosphate <=> Diphosphate + ADP-D-glycero-beta-D-manno-heptose (R05644, EC 2.7.7.70). Catalysed by D-beta-D-heptose 7-phosphate kinase / D-beta-D-heptose 1-phosphate adenosyltransferase: AL543_06980.
Step 5: ADP-D-glycero-beta-D-manno-heptose <=> ADP-L-glycero-beta-D-manno-heptose (R05176, EC 5.1.3.20). Catalysed by ADP-L-glycero-D-manno-heptose 6-epimerase: AL543_10300.

## CMP-KDO biosynthesis, ribulose-5P => CMP-KDO (module M00063, complete in this genome)
Step 1: D-Ribulose 5-phosphate <=> D-Arabinose 5-phosphate. D-Arabinose 5-phosphate <=> D-Ribulose 5-phosphate (R01530, EC 5.3.1.13). Catalysed by arabinose-5-phosphate isomerase: AL543_07490.
Step 2: D-Arabinose 5-phosphate => 3-Deoxy-D-manno-octulosonate 8-phosphate. 3-Deoxy-D-manno-octulosonate 8-phosphate + Orthophosphate <=> Phosphoenolpyruvate + D-Arabinose 5-phosphate + H2O (R03254, EC 2.5.1.55). Catalysed by 2-dehydro-3-deoxyphosphooctonate aldolase (KDO 8-P synthase): AL543_20135.
Step 3: 3-Deoxy-D-manno-octulosonate 8-phosphate => 3-Deoxy-D-manno-octulosonate. 3-Deoxy-D-manno-octulosonate 8-phosphate + H2O <=> 3-Deoxy-D-manno-octulosonate + Orthophosphate (R03350, EC 3.1.3.45). Catalysed by 3-deoxy-D-manno-octulosonate 8-phosphate phosphatase (KDO 8-P phosphatase): AL543_07495.
Step 4: 3-Deoxy-D-manno-octulosonate => CMP-3-deoxy-D-manno-octulosonate. CTP + 3-Deoxy-D-manno-octulosonate <=> Diphosphate + CMP-3-deoxy-D-manno-octulosonate (R03351, EC 2.7.7.38). Catalysed by 3-deoxy-manno-octulosonate cytidylyltransferase (CMP-KDO synthetase): AL543_18525.

## UDP-ManNAcA biosynthesis, UDP-GlcNAc => UDP-ManNAcA (module M01014, complete in this genome)
Step 1: UDP-N-acetyl-alpha-D-glucosamine <=> UDP-N-acetyl-D-mannosamine (R00420, EC 5.1.3.14). Catalysed by UDP-N-acetylglucosamine 2-epimerase (non-hydrolysing): AL543_13735.
Step 2: UDP-N-acetyl-D-mannosamine => UDP-N-acetyl-D-mannosaminouronate. UDP-N-acetyl-D-mannosamine + 2 NAD+ + H2O <=> UDP-N-acetyl-D-mannosaminouronate + 2 NADH + 2 H+ (R03317, EC 1.1.1.336). Catalysed by UDP-N-acetyl-D-mannosaminuronic acid dehydrogenase: AL543_13740.

## GDP-DDmanHep biosynthesis, sedoheptulose-7P => GDP-DDmanHep (module M01028, partly present)
Step 1: Sedoheptulose 7-phosphate <=> D-glycero-alpha-D-manno-Heptose 7-phosphate (R09769, EC 5.3.1.28). Catalysed by D-sedoheptulose 7-phosphate isomerase: gmhA.
Step 2: D-glycero-alpha-D-manno-Heptose 7-phosphate => D-glycero-alpha-D-manno-Heptose 1,7-bisphosphate. Reaction R09770. No gene is listed for this step.
Step 3: D-glycero-alpha-D-manno-Heptose 1,7-bisphosphate => D-glycero-alpha-D-manno-Heptose 1-phosphate. D-glycero-alpha-D-manno-Heptose 1,7-bisphosphate + H2O <=> D-glycero-alpha-D-manno-Heptose 1-phosphate + Orthophosphate (R09771, EC 3.1.3.83). Catalysed by D-glycero-D-manno-heptose 1,7-bisphosphate phosphatase: AL543_13660.
Step 4: D-glycero-alpha-D-manno-Heptose 1-phosphate => GDP-D-glycero-alpha-D-manno-heptose. Reaction R09772. No gene is listed for this step.

## Further reactions
* UDP-glucose => UDP-glucuronate. UDP-glucose + H2O + 2 NAD+ <=> UDP-glucuronate + 2 NADH + 2 H+ (R00286, EC 1.1.1.22). Catalysed by UDPglucose 6-dehydrogenase: AL543_03140.
* N-Acetyl-D-mannosamine => N-Acetyl-D-mannosamine 6-phosphate. ATP + N-Acetyl-D-mannosamine <=> ADP + N-Acetyl-D-mannosamine 6-phosphate (R02705, EC 2.7.1.60). Catalysed by N-acylmannosamine kinase: AL543_04620.
* dTDP-glucose => dTDP-4-oxo-6-deoxy-D-glucose. dTDP-glucose <=> dTDP-4-oxo-6-deoxy-D-glucose + H2O (R06513, EC 4.2.1.46). Catalysed by dTDP-glucose 4,6-dehydratase: rfbB (AL543_10310).
* N-Acetylneuraminate => N-Acetyl-D-mannosamine. N-Acetylneuraminate <=> N-Acetyl-D-mannosamine + Pyruvate (R01811, EC 4.1.3.3). Catalysed by N-acetylneuraminate lyase: AL543_04590.
* D-Glucose 1-phosphate <=> UDP-glucose. UTP + D-Glucose 1-phosphate <=> Diphosphate + UDP-glucose (R00289, EC 2.7.7.9). Catalysed by UTP--glucose-1-phosphate uridylyltransferase: galU (AL543_11120).
* N-Acetyl-alpha-D-glucosamine 1-phosphate => UDP-N-acetyl-alpha-D-glucosamine. UTP + N-Acetyl-alpha-D-glucosamine 1-phosphate <=> Diphosphate + UDP-N-acetyl-alpha-D-glucosamine (R00416, EC 2.7.7.23). Catalysed by bifunctional UDP-N-acetylglucosamine pyrophosphorylase / glucosamine-1-phosphate N-acetyltransferase: glmU (AL543_09450).

## Modules complete in this genome
* CMP-KDO biosynthesis, ribulose-5P => CMP-KDO (M00063)
* ADP-LDmanHep biosynthesis, sedoheptulose-7P => ADP-LDmanHep (M00064)
* UDP-ManNAcA biosynthesis, UDP-GlcNAc => UDP-ManNAcA (M01014)
